# Lipid metabolism > fatty acid biosynthesis > fatty acid desaturation > trans-delta-3-hexadecenoic acid phosphatidylglycerol desaturase (FAD4)

Organism: Acer truncatum
Source: MapMan bin assignment (PLAZA 5.0)

Genes assigned to this bin (3):
- Atru.chr2.3337
- Atru.chr2.3340
- Atru.chr2.3378

Identifier: 5.1.7.4
Parent bin: Lipid metabolism > fatty acid biosynthesis > fatty acid desaturation
